MapMan bin: Cell cycle organisation > DNA replication > elongation
Species: Miscanthus sinensis
Database: MapMan bin assignment (PLAZA 5.0)
Identifier: 13.2.3
Parent bin: Cell cycle organisation > DNA replication
Child terms with annotated genes: Cell cycle organisation > DNA replication > elongation > DNA polymerase alpha complex (15); Cell cycle organisation > DNA replication > elongation > DNA polymerase delta complex (14); Cell cycle organisation > DNA replication > elongation > DNA polymerase epsilon complex (7); Cell cycle organisation > DNA replication > elongation > DNA-tracking platform (17); Cell cycle organisation > DNA replication > elongation > single-stranded-DNA binding RPA complex (17)

Cell cycle organisation > DNA replication > elongation > DNA polymerase alpha complex (15):
- Misin01G051300
- Misin02G035100
- Misin05G365700
- Misin06G337700
- Misin11G048400
- Misin12G055900
- Misin14G027700
- Misin14G080500
- Misin15G098200
- Misin15G184700
- Misin16G113600
- Misin17G100100
- Misin18G113700
- Misin18G120200
- Misin19G115300

Cell cycle organisation > DNA replication > elongation > DNA polymerase delta complex (14):
- Misin01G499400
- Misin03G246400
- Misin04G056700
- Misin04G249900
- Misin06G013900
- Misin07G160400
- Misin08G044800
- Misin09G058900
- Misin09G084800
- Misin10G054200
- Misin13G034200
- MisinT197100
- MisinT218500
- MisinT493200

Cell cycle organisation > DNA replication > elongation > DNA polymerase epsilon complex (7):
- Misin03G115500
- Misin04G126300
- Misin07G286600
- Misin08G145700
- Misin13G130300
- MisinT501700
- MisinT501800

Cell cycle organisation > DNA replication > elongation > DNA-tracking platform (17):
- MisinT350600
- Misin08G293000
- Misin01G053700
- Misin01G464800
- Misin12G189200
- Misin11G195100
- Misin02G458400
- Misin15G061900
- Misin09G159600
- Misin08G316200
- Misin02G038700
- Misin14G059300
- Misin07G513400
- Misin07G532000
- Misin15G047900
- Misin07G508900
- Misin10G135200

Cell cycle organisation > DNA replication > elongation > single-stranded-DNA binding RPA complex (17):
Misin11G117100, MisinT029800, Misin08G291000, Misin08G140400, Misin07G375900, Misin06G089300, Misin05G114800, Misin18G243700, Misin16G007300, Misin01G437800, Misin07G555700, Misin19G247900, MisinT487800, Misin07G417000, Misin02G431300, Misin08G211700, Misin07G510100
